Organism: Pseudopedobacter saltans DSM 12145, genome GCF_000190735.1 (Bacteroidota); 2 of 2 orthologous groups of one pathway present.

- AsnA, Asparagine synthetase A (COG2502; EC 6.3.1.1): PEDSA_RS09175 (WP_013632879.1, 335 aa)
- AsnB, Asparagine synthetase B (glutamine-hydrolyzing) (COG0367; EC 6.3.5.4): PEDSA_RS04165 (WP_013631899.1, 606 aa), PEDSA_RS04175 (WP_013631901.1, 631 aa)

Pathway or system: Asparagine biosynthesis.
